7,8-dihydroneopterin triphosphate biosynthesis in Allostigmatella aurantiaca DW4/3-1

Class: Cofactor biosynthesis. Proteins placed by automatic annotation (unreviewed entries).

Sub-pathway: 7,8-dihydroneopterin triphosphate from GTP
Step 1 of 1: GTP cyclohydrolase I (EC 3.5.4.16). Genes: STAUR_5156 (E3FJR6)
  GTP + H2O = 7,8-dihydroneopterin 3'-triphosphate + formate + H(+) [RHEA:17473]
